Organism: Lotus japonicus
Source: MapMan bin assignment (PLAZA 5.0)

Genes assigned to this bin (1):
- Lj2g0014864

MapMan bin: Photosynthesis > photophosphorylation > photosystem I > LHC-I complex > component LHCa1
Identifier: 1.1.4.1.1
Parent bin: Photosynthesis > photophosphorylation > photosystem I > LHC-I complex
